30068.t000135 targets
Ricinus communis, PlantRegMap

Method: promoter motif matches that lie in conserved elements or pass the FunTFBS conservation filter

Targets with a functional binding site (FunTFBS) (15):
29844.t000077 30174.t000535 29740.t000011 27394.t000021 29827.t000107 30115.t000014 27810.t000007 29844.t000021 29993.t000010 30131.t000409 29933.t000066 30169.t000412 29676.t000027 29634.t000059 28644.t000023

Targets with a motif in a conserved element (19):
27613.t000037 28320.t000064 29333.t000020 29628.t000042 29681.t000061 29739.t000065 29757.t000035 29790.t000018 29806.t000023 29822.t000028 29842.t000153 29842.t000182 29848.t000215 29932.t000023 30100.t000004 30128.t000331 30131.t000171 30170.t000153 30190.t000539
